Tetrahydrofolate interconversion in Chitinilyticum piscinae

Class: One-carbon metabolism. Proteins placed by automatic annotation (unreviewed entries).

Member: glycine hydroxymethyltransferase (EC 2.1.2.1). Genes: glyA (INR99_04810, A0A8J7KDD3)
  (6R)-5,10-methylene-5,6,7,8-tetrahydrofolate + glycine + H2O = (6S)-5,6,7,8-tetrahydrofolate + L-serine [RHEA:15481]
Member: methylenetetrahydrofolate reductase (NADH) (EC 1.5.1.54); methylenetetrahydrofolate reductase [NAD(P)H] (EC 1.5.1.20). Genes: metF (INR99_01535, A0A8J7FFG7)
  (6S)-5-methyl-5,6,7,8-tetrahydrofolate + NAD(+) = (6R)-5,10-methylene-5,6,7,8-tetrahydrofolate + NADH + H(+) [RHEA:19821]
Member: methenyltetrahydrofolate cyclohydrolase (EC 3.5.4.9); methylenetetrahydrofolate dehydrogenase (NADP(+)) (EC 1.5.1.5). Genes: folD (INR99_11895, A0A8J7K2H5)
  (6R)-5,10-methenyltetrahydrofolate + H2O = (6R)-10-formyltetrahydrofolate + H(+) [RHEA:23700]
  (6R)-5,10-methylene-5,6,7,8-tetrahydrofolate + NADP(+) = (6R)-5,10-methenyltetrahydrofolate + NADPH [RHEA:22812]
Other members. Genes: INR99_02065 (A0A8J7FYP3)
